One subsystem of EMBL GEMs Pseudoalteromonas translucida KMM 520, a genome-scale metabolic model of Pseudoalteromonas translucida KMM 520: 11 reactions and 3 genes.
The model file names no subsystems; reactions are grouped by the subsystem or pathway that their identifiers have in BiGG, VMH, KEGG or MetaCyc, so a group may be only a fragment of its pathway.

1. Coniferyl alcohol dehydrogenase
   NAD+ + Coniferol → H+ + NADH + Coniferyl aldehyde  (cytosol)

2. Coniferyl aldehyde dehydrogenase, EC 1.2.1.68
   H2O + NAD+ + Coniferyl aldehyde → 2 H+ + NADH + Ferulate  (cytosol)
   Genes: WP_058374983.1

3. Feruloyl coenzyme A synthetase  AMP forming, EC 6.2.1.34
   ATP + CoA + Ferulate → AMP + Diphosphate + Feruloyl-CoA  (cytosol)
   Genes: WP_058372523.1

4. Enoyl coa hydratasealdolase, EC 4.1.2.41
   H2O + Feruloyl-CoA → Acetyl-CoA + Vanillin  (cytosol)

5. VanillinNAD oxidoreductase, EC 1.2.1.67
   H2O + NAD+ + Vanillin → 2 H+ + NADH + Vanillate  (cytosol)

6. Vanillateoxygen oxidoreductase  demethylating, EC 1.14.13.82
   H+ + NADH + O2 + Vanillate → Formaldehyde + H2O + NAD+ + 3,4-Dihydroxybenzoate  (cytosol)

7. Protocatechuate 3 4 dioxygenase, EC 1.13.11.3
   O2 + 3,4-Dihydroxybenzoate → 2 H+ + Cis,cis-Butadiene-1,2,4-tricarboxylate  (cytosol)

8. MUCCY kt, EC 5.5.1.2
   H+ + Cis,cis-Butadiene-1,2,4-tricarboxylate → 4-Carboxymuconolactone  (cytosol)

9. 4CMLCL kt, EC 4.1.1.44
   H+ + 4-Carboxymuconolactone → CO2 + 5-Oxo-4,5-dihydrofuran-2-acetate  (cytosol)

10. 3-oxoadipate enol-lactone hydrolase, EC 3.1.1.24
   H2O + 5-Oxo-4,5-dihydrofuran-2-acetate → H+ + 3-Oxoadipate  (cytosol)
   Genes: WP_058373481.1

11. 3-oxoadipate CoA-transferase, EC 2.8.3.6
   Succinyl-CoA + 3-Oxoadipate → 3-Oxoadipyl-CoA + Succinate  (cytosol)

Genes: WP_058374983.1, WP_058372523.1, WP_058373481.1

Subsystem: Aromatic Compounds Degradation, B Ketoadipate pathway